Pathway: Arginine and proline metabolism - Paroceanicella profunda
KEGG pathway ppru00330
Organism: Paroceanicella profunda (Prokaryotes > Bacteria > Alphaproteobacteria > Paroceanicella)
Genes are placed on KEGG's reference pathway by orthology. The organism may not use every step.
Class: Metabolism > Amino acid metabolism

[Proline biosynthesis, glutamate => proline (module M00015, complete in this genome)]
1) L-Glutamate => L-Glutamyl 5-phosphate. ATP + L-Glutamate <=> ADP + L-Glutamyl 5-phosphate (R00239, EC 2.7.2.11). Catalysed by glutamate 5-kinase: FDP22_14705.
2) L-Glutamyl 5-phosphate => L-Glutamate 5-semialdehyde. L-Glutamate 5-semialdehyde + Orthophosphate + NADP+ <=> L-Glutamyl 5-phosphate + NADPH + H+ (R03313, EC 1.2.1.41). Catalysed by glutamate-5-semialdehyde dehydrogenase: FDP22_14700.
3) L-Glutamate 5-semialdehyde <=> (S)-1-Pyrroline-5-carboxylate. L-Glutamate 5-semialdehyde <=> (S)-1-Pyrroline-5-carboxylate + H2O (R03314). Non-enzymatic.
4) (S)-1-Pyrroline-5-carboxylate <=> L-Proline. L-Proline + NADP+ <=> (S)-1-Pyrroline-5-carboxylate + NADPH + H+ (R01251, EC 1.5.1.2). Catalysed by pyrroline-5-carboxylate reductase: FDP22_06155.

[Proline degradation, proline => glutamate (module M00970, complete in this genome)]
1) L-Proline => (S)-1-Pyrroline-5-carboxylate. L-Proline + Quinone <=> (S)-1-Pyrroline-5-carboxylate + Hydroquinone (R01253, EC 1.5.5.2). Catalysed by RHH-type transcriptional regulator, proline utilization regulon repressor / proline dehydrogenase / delta 1-pyrroline-5-carboxylate dehydrogenase: putA (FDP22_04030).
2) (S)-1-Pyrroline-5-carboxylate <=> L-Glutamate 5-semialdehyde. L-Glutamate 5-semialdehyde <=> (S)-1-Pyrroline-5-carboxylate + H2O (R03314). Non-enzymatic.
3) L-Glutamate 5-semialdehyde => L-Glutamate. L-Glutamate 5-semialdehyde + NADP+ + H2O <=> L-Glutamate + NADPH + H+ (R13148, EC 1.2.1.88). Catalysed by RHH-type transcriptional regulator, proline utilization regulon repressor / proline dehydrogenase / delta 1-pyrroline-5-carboxylate dehydrogenase: putA.

[Polyamine biosynthesis, arginine => agmatine => putrescine => spermidine (module M00133, partly present)]
1) L-Arginine => Agmatine. Reaction R00566. No gene is listed for this step.
2) Agmatine => Putrescine. Agmatine + H2O <=> Putrescine + Urea (R01157, EC 3.5.3.11). Catalysed by agmatinase: speB (FDP22_03320), speB (FDP22_03410).
3) New starting compound: S-Adenosyl-L-methionine => S-Adenosylmethioninamine. S-Adenosyl-L-methionine + H+ <=> S-Adenosylmethioninamine + CO2 (R00178, EC 4.1.1.50). Catalysed by S-adenosylmethionine decarboxylase: speD (FDP22_12215).
4) S-Adenosylmethioninamine + Putrescine => Spermidine. S-Adenosylmethioninamine + Putrescine <=> 5'-Methylthioadenosine + Spermidine (R01920, EC 2.5.1.16). Catalysed by spermidine synthase: speE (FDP22_12220).

[Further reactions]
N4-Acetylaminobutanal => 4-Acetamidobutanoate. N4-Acetylaminobutanal + NAD+ + H2O <=> 4-Acetamidobutanoate + NADH + H+ (R05050, EC 1.2.1.3). Catalysed by aldehyde dehydrogenase (NAD+): FDP22_05300, FDP22_20650.
gamma-L-Glutamylputrescine => gamma-Glutamyl-gamma-aminobutyraldehyde. gamma-L-Glutamylputrescine + H2O + Oxygen <=> gamma-Glutamyl-gamma-aminobutyraldehyde + Ammonia + Hydrogen peroxide (R07415, EC 1.4.3.-). Catalysed by gamma-glutamylputrescine oxidase: FDP22_00445, FDP22_09060.
(S)-1-Pyrroline-5-carboxylate <=> L-Proline. L-Proline + NAD+ <=> (S)-1-Pyrroline-5-carboxylate + NADH + H+ (R01248, EC 1.5.1.2). Catalysed by pyrroline-5-carboxylate reductase: FDP22_06155.
L-Ornithine => Putrescine. L-Ornithine <=> Putrescine + CO2 (R00670, EC 4.1.1.17). Catalysed by ornithine decarboxylase: FDP22_12170.
4-Guanidinobutanamide => 4-Guanidinobutanoate. 4-Guanidinobutanamide + H2O <=> 4-Guanidinobutanoate + Ammonia (R03180, EC 3.5.1.4). Catalysed by amidase: FDP22_00775, FDP22_04070, FDP22_04115, FDP22_04120, FDP22_05310, FDP22_13515, FDP22_24215.
L-Arginine => 5-Guanidino-2-oxopentanoate. L-Arginine + Pyruvate <=> 5-Guanidino-2-oxopentanoate + L-Alanine (R08197, EC 2.6.1.84). Catalysed by arginine:pyruvate transaminase: FDP22_01915.
4-Aminobutyraldehyde => 4-Aminobutanoate. 4-Aminobutyraldehyde + NADP+ + H2O <=> 4-Aminobutanoate + NADPH + H+ (R01986, EC 1.2.1.3). Catalysed by aldehyde dehydrogenase (NAD+): FDP22_05300, FDP22_20650.
4-Aminobutyraldehyde => 4-Aminobutanoate. 4-Aminobutyraldehyde + NAD+ + H2O <=> 4-Aminobutanoate + NADH + H+ (R02549, EC 1.2.1.3). Catalysed by aldehyde dehydrogenase (NAD+): FDP22_05300, FDP22_20650.
Creatine => Urea + Sarcosine. Creatine + H2O <=> Sarcosine + Urea (R01566, EC 3.5.3.3). Catalysed by creatinase: FDP22_19585.
Creatinine <=> Creatine. Creatinine + H2O <=> Creatine (R01884, EC 3.5.2.10). Catalysed by creatinine amidohydrolase: FDP22_19245.
Creatinine => N-Methylhydantoin. Creatinine + H2O <=> N-Methylhydantoin + Ammonia (R02922, EC 3.5.4.21). Catalysed by cytosine/creatinine deaminase: FDP22_11875, FDP22_19220, FDP22_20675.
N-Methylhydantoin <=> N-Carbamoylsarcosine. ATP + N-Methylhydantoin + 2 H2O <=> ADP + Orthophosphate + N-Carbamoylsarcosine (R03187, EC 3.5.2.14). Catalysed by N-methylhydantoinase A: FDP22_04925, FDP22_07655, FDP22_18375, FDP22_21955, FDP22_22300, FDP22_23970, FDP22_24350; N-methylhydantoinase B: FDP22_04930, FDP22_07650, FDP22_18380, FDP22_21950, FDP22_22305, FDP22_23975, FDP22_24355.
L-Glutamate 5-semialdehyde => L-Glutamate. L-Glutamate 5-semialdehyde + NAD+ + H2O <=> L-Glutamate + NADH + H+ (R00245, EC 1.2.1.88). Catalysed by RHH-type transcriptional regulator, proline utilization regulon repressor / proline dehydrogenase / delta 1-pyrroline-5-carboxylate dehydrogenase: putA.
(S)-1-Pyrroline-5-carboxylate => L-Glutamate. (S)-1-Pyrroline-5-carboxylate + NAD+ + 2 H2O <=> L-Glutamate + NADH + H+ (R00707, EC 1.2.1.88). Catalysed by RHH-type transcriptional regulator, proline utilization regulon repressor / proline dehydrogenase / delta 1-pyrroline-5-carboxylate dehydrogenase: putA.
L-1-Pyrroline-3-hydroxy-5-carboxylate => Hydroxyproline. Hydroxyproline + NAD+ <=> L-1-Pyrroline-3-hydroxy-5-carboxylate + NADH + H+ (R03291, EC 1.5.1.2). Catalysed by pyrroline-5-carboxylate reductase: FDP22_06155.
L-1-Pyrroline-3-hydroxy-5-carboxylate => Hydroxyproline. Hydroxyproline + NADP+ <=> L-1-Pyrroline-3-hydroxy-5-carboxylate + NADPH + H+ (R03293, EC 1.5.1.2). Catalysed by pyrroline-5-carboxylate reductase: FDP22_06155.
L-4-Hydroxyglutamate semialdehyde => L-erythro-4-Hydroxyglutamate. L-erythro-4-Hydroxyglutamate + NADH + H+ <=> L-4-Hydroxyglutamate semialdehyde + NAD+ + H2O (R05051, EC 1.2.1.88). Catalysed by RHH-type transcriptional regulator, proline utilization regulon repressor / proline dehydrogenase / delta 1-pyrroline-5-carboxylate dehydrogenase: putA.
L-erythro-4-Hydroxyglutamate => (4R)-4-Hydroxy-2-oxoglutarate. L-erythro-4-Hydroxyglutamate + 2-Oxoglutarate <=> (4R)-4-Hydroxy-2-oxoglutarate + L-Glutamate (R05052, EC 2.6.1.1). Catalysed by aspartate aminotransferase: FDP22_12300; aspartate aminotransferase: FDP22_13625.
L-erythro-4-Hydroxyglutamate => (4R)-4-Hydroxy-2-oxoglutarate. D-Aspartate + (4R)-4-Hydroxy-2-oxoglutarate <=> Oxaloacetate + L-erythro-4-Hydroxyglutamate (R05053, EC 2.6.1.21). Catalysed by D-alanine transaminase: FDP22_04800, FDP22_15270.
L-1-Pyrroline-3-hydroxy-5-carboxylate => L-erythro-4-Hydroxyglutamate. L-1-Pyrroline-3-hydroxy-5-carboxylate + NAD+ + 2 H2O <=> L-erythro-4-Hydroxyglutamate + NADH + H+ (R04444, EC 1.2.1.88). Catalysed by RHH-type transcriptional regulator, proline utilization regulon repressor / proline dehydrogenase / delta 1-pyrroline-5-carboxylate dehydrogenase: putA.
L-1-Pyrroline-3-hydroxy-5-carboxylate => L-erythro-4-Hydroxyglutamate. L-1-Pyrroline-3-hydroxy-5-carboxylate + NADP+ + 2 H2O <=> L-erythro-4-Hydroxyglutamate + NADPH + H+ (R04445, EC 1.2.1.88). Catalysed by RHH-type transcriptional regulator, proline utilization regulon repressor / proline dehydrogenase / delta 1-pyrroline-5-carboxylate dehydrogenase: putA.
Peptide => L-Proline. Peptide + H2O <=> L-Proline + Peptide (R00135, EC 3.4.11.5). Catalysed by proline iminopeptidase: pip (FDP22_09005).

[Modules complete in this genome]
Proline biosynthesis, glutamate => proline (M00015)
Proline degradation, proline => glutamate (M00970)
